Fatty acid degradation - Mesorhizobium amorphae
KEGG pathway mamo00071
Organism: Mesorhizobium amorphae (Prokaryotes > Bacteria > Alphaproteobacteria > Mesorhizobium)
The steps and any description are KEGG's general ones. This genome's genes are matched to them by orthology.
Class: Metabolism > Lipid metabolism

[beta-Oxidation (module M00087, partly present)]
1. Palmitoyl-CoA => trans-Hexadec-2-enoyl-CoA. Palmitoyl-CoA + FAD <=> trans-Hexadec-2-enoyl-CoA + FADH2 (R01279, EC 1.3.8.7, 1.3.8.8). Catalysed by acyl-CoA dehydrogenase: A6B35_06070, A6B35_07150, A6B35_28205, A6B35_33640; long-chain-acyl-CoA dehydrogenase: A6B35_07875.
2. trans-Hexadec-2-enoyl-CoA <=> (S)-3-Hydroxyhexadecanoyl-CoA. (S)-3-Hydroxyhexadecanoyl-CoA <=> trans-Hexadec-2-enoyl-CoA + H2O (R04738, EC 4.2.1.17). Catalysed by enoyl-CoA hydratase: A6B35_07710; 3-hydroxyacyl-CoA dehydrogenase / enoyl-CoA hydratase / 3-hydroxybutyryl-CoA epimerase: A6B35_07885.
3. (S)-3-Hydroxyhexadecanoyl-CoA <=> 3-Oxopalmitoyl-CoA. (S)-3-Hydroxyhexadecanoyl-CoA + NAD+ <=> 3-Oxopalmitoyl-CoA + NADH + H+ (R04737, EC 1.1.1.35). Catalysed by 3-hydroxyacyl-CoA dehydrogenase / enoyl-CoA hydratase / 3-hydroxybutyryl-CoA epimerase: A6B35_07885; 3-hydroxyacyl-CoA dehydrogenase: A6B35_02910, A6B35_32755.
4. 3-Oxopalmitoyl-CoA <=> Tetradecanoyl-CoA + Acetyl-CoA. Reaction R03991. No gene is listed for this step.
5. Tetradecanoyl-CoA => trans-Tetradec-2-enoyl-CoA. Tetradecanoyl-CoA + FAD <=> trans-Tetradec-2-enoyl-CoA + FADH2 (R03990, EC 1.3.8.7, 1.3.8.8). Catalysed by acyl-CoA dehydrogenase: A6B35_06070, A6B35_07150, A6B35_28205, A6B35_33640; long-chain-acyl-CoA dehydrogenase: A6B35_07875.
6. trans-Tetradec-2-enoyl-CoA <=> (S)-3-Hydroxytetradecanoyl-CoA. (S)-3-Hydroxytetradecanoyl-CoA <=> trans-Tetradec-2-enoyl-CoA + H2O (R04740, EC 4.2.1.17). Catalysed by enoyl-CoA hydratase: A6B35_07710; 3-hydroxyacyl-CoA dehydrogenase / enoyl-CoA hydratase / 3-hydroxybutyryl-CoA epimerase: A6B35_07885.
7. (S)-3-Hydroxytetradecanoyl-CoA <=> 3-Oxotetradecanoyl-CoA. (S)-3-Hydroxytetradecanoyl-CoA + NAD+ <=> 3-Oxotetradecanoyl-CoA + NADH (R04739, EC 1.1.1.35). Catalysed by 3-hydroxyacyl-CoA dehydrogenase / enoyl-CoA hydratase / 3-hydroxybutyryl-CoA epimerase: A6B35_07885; 3-hydroxyacyl-CoA dehydrogenase: A6B35_02910, A6B35_32755.
8. 3-Oxotetradecanoyl-CoA <=> Lauroyl-CoA + Acetyl-CoA. Reaction R03858. No gene is listed for this step.
9. Lauroyl-CoA => 2-trans-Dodecenoyl-CoA. Lauroyl-CoA + FAD <=> 2-trans-Dodecenoyl-CoA + FADH2 (R03857, EC 1.3.8.7, 1.3.8.8). Catalysed by acyl-CoA dehydrogenase: A6B35_06070, A6B35_07150, A6B35_28205, A6B35_33640; long-chain-acyl-CoA dehydrogenase: A6B35_07875.
10. 2-trans-Dodecenoyl-CoA <=> (S)-3-Hydroxydodecanoyl-CoA. (S)-3-Hydroxydodecanoyl-CoA <=> 2-trans-Dodecenoyl-CoA + H2O (R04170, EC 4.2.1.17). Catalysed by enoyl-CoA hydratase: A6B35_07710; 3-hydroxyacyl-CoA dehydrogenase / enoyl-CoA hydratase / 3-hydroxybutyryl-CoA epimerase: A6B35_07885.
11. (S)-3-Hydroxydodecanoyl-CoA <=> 3-Oxododecanoyl-CoA. (S)-3-Hydroxydodecanoyl-CoA + NAD+ <=> 3-Oxododecanoyl-CoA + NADH + H+ (R04741, EC 1.1.1.35). Catalysed by 3-hydroxyacyl-CoA dehydrogenase / enoyl-CoA hydratase / 3-hydroxybutyryl-CoA epimerase: A6B35_07885; 3-hydroxyacyl-CoA dehydrogenase: A6B35_02910, A6B35_32755.
12. 3-Oxododecanoyl-CoA <=> Decanoyl-CoA + Acetyl-CoA. Reaction R04742. No gene is listed for this step.
13. Decanoyl-CoA => trans-Dec-2-enoyl-CoA. Decanoyl-CoA + FAD <=> trans-Dec-2-enoyl-CoA + FADH2 (R04754, EC 1.3.8.7, 1.3.8.8). Catalysed by acyl-CoA dehydrogenase: A6B35_06070, A6B35_07150, A6B35_28205, A6B35_33640; long-chain-acyl-CoA dehydrogenase: A6B35_07875.
14. trans-Dec-2-enoyl-CoA <=> (S)-Hydroxydecanoyl-CoA. (S)-Hydroxydecanoyl-CoA <=> trans-Dec-2-enoyl-CoA + H2O (R04744, EC 4.2.1.17). Catalysed by enoyl-CoA hydratase: A6B35_07710; 3-hydroxyacyl-CoA dehydrogenase / enoyl-CoA hydratase / 3-hydroxybutyryl-CoA epimerase: A6B35_07885.
15. (S)-Hydroxydecanoyl-CoA <=> 3-Oxodecanoyl-CoA. (S)-Hydroxydecanoyl-CoA + NAD+ <=> 3-Oxodecanoyl-CoA + NADH + H+ (R04743, EC 1.1.1.35). Catalysed by 3-hydroxyacyl-CoA dehydrogenase: A6B35_02910, A6B35_32755.
16. 3-Oxodecanoyl-CoA <=> Octanoyl-CoA + Acetyl-CoA. Reaction R03778. No gene is listed for this step.
17. Octanoyl-CoA => trans-Oct-2-enoyl-CoA. Octanoyl-CoA + FAD <=> trans-Oct-2-enoyl-CoA + FADH2 (R03777, EC 1.3.8.7, 1.3.8.8). Catalysed by acyl-CoA dehydrogenase: A6B35_06070, A6B35_07150, A6B35_28205, A6B35_33640; long-chain-acyl-CoA dehydrogenase: A6B35_07875.
18. trans-Oct-2-enoyl-CoA <=> (S)-3-Hydroxyoctanoyl-CoA. (S)-3-Hydroxyoctanoyl-CoA <=> trans-Oct-2-enoyl-CoA + H2O (R04746, EC 4.2.1.17). Catalysed by enoyl-CoA hydratase: A6B35_07710; 3-hydroxyacyl-CoA dehydrogenase / enoyl-CoA hydratase / 3-hydroxybutyryl-CoA epimerase: A6B35_07885.
19. (S)-3-Hydroxyoctanoyl-CoA <=> 3-Oxooctanoyl-CoA. (S)-3-Hydroxyoctanoyl-CoA + NAD+ <=> 3-Oxooctanoyl-CoA + NADH + H+ (R04745, EC 1.1.1.35). Catalysed by 3-hydroxyacyl-CoA dehydrogenase / enoyl-CoA hydratase / 3-hydroxybutyryl-CoA epimerase: A6B35_07885; 3-hydroxyacyl-CoA dehydrogenase: A6B35_02910, A6B35_32755.
20. 3-Oxooctanoyl-CoA <=> Hexanoyl-CoA + Acetyl-CoA. Reaction R04747. No gene is listed for this step.
21. Hexanoyl-CoA => trans-Hex-2-enoyl-CoA. Hexanoyl-CoA + FAD <=> trans-Hex-2-enoyl-CoA + FADH2 (R04751, EC 1.3.8.7, 1.3.8.8). Catalysed by acyl-CoA dehydrogenase: A6B35_06070, A6B35_07150, A6B35_28205, A6B35_33640; long-chain-acyl-CoA dehydrogenase: A6B35_07875.
22. trans-Hex-2-enoyl-CoA <=> (S)-Hydroxyhexanoyl-CoA. (S)-Hydroxyhexanoyl-CoA <=> trans-Hex-2-enoyl-CoA + H2O (R04749, EC 4.2.1.17). Catalysed by enoyl-CoA hydratase: A6B35_07710; 3-hydroxyacyl-CoA dehydrogenase / enoyl-CoA hydratase / 3-hydroxybutyryl-CoA epimerase: A6B35_07885.
23. (S)-Hydroxyhexanoyl-CoA <=> 3-Oxohexanoyl-CoA. (S)-Hydroxyhexanoyl-CoA + NAD+ <=> 3-Oxohexanoyl-CoA + NADH + H+ (R04748, EC 1.1.1.35). Catalysed by 3-hydroxyacyl-CoA dehydrogenase / enoyl-CoA hydratase / 3-hydroxybutyryl-CoA epimerase: A6B35_07885; 3-hydroxyacyl-CoA dehydrogenase: A6B35_02910, A6B35_32755.
24. 3-Oxohexanoyl-CoA <=> Butanoyl-CoA + Acetyl-CoA. Acetyl-CoA + Butanoyl-CoA <=> CoA + 3-Oxohexanoyl-CoA (R01177, EC 2.3.1.9). Catalysed by acetyl-CoA C-acetyltransferase: A6B35_01725, A6B35_07880, A6B35_12360.
25. Butanoyl-CoA => Crotonoyl-CoA. Butanoyl-CoA + FAD <=> FADH2 + Crotonoyl-CoA (R01175, EC 1.3.8.7). Catalysed by acyl-CoA dehydrogenase: A6B35_06070, A6B35_07150, A6B35_28205, A6B35_33640.
26. Crotonoyl-CoA <=> (S)-3-Hydroxybutanoyl-CoA. (S)-3-Hydroxybutanoyl-CoA <=> Crotonoyl-CoA + H2O (R03026, EC 4.2.1.17). Catalysed by enoyl-CoA hydratase: A6B35_07710; 3-hydroxyacyl-CoA dehydrogenase / enoyl-CoA hydratase / 3-hydroxybutyryl-CoA epimerase: A6B35_07885.
27. (S)-3-Hydroxybutanoyl-CoA <=> Acetoacetyl-CoA. (S)-3-Hydroxybutanoyl-CoA + NAD+ <=> Acetoacetyl-CoA + NADH + H+ (R01975, EC 1.1.1.35). Catalysed by 3-hydroxyacyl-CoA dehydrogenase / enoyl-CoA hydratase / 3-hydroxybutyryl-CoA epimerase: A6B35_07885; 3-hydroxyacyl-CoA dehydrogenase: A6B35_02910, A6B35_32755.
28. Acetoacetyl-CoA <=> Acetyl-CoA. 2 Acetyl-CoA <=> CoA + Acetoacetyl-CoA (R00238, EC 2.3.1.9). Catalysed by acetyl-CoA C-acetyltransferase: A6B35_01725, A6B35_07880, A6B35_12360.

[Further reactions]
Hexadecanoic acid <=> Palmitoyl-CoA. ATP + Hexadecanoic acid + CoA <=> AMP + Palmitoyl-CoA + Diphosphate (R01280, EC 6.2.1.3). Catalysed by long-chain-fatty-acid---CoA ligase: A6B35_07085, A6B35_08805.
(S)-3-Hydroxybutanoyl-CoA <=> (R)-3-Hydroxybutanoyl-CoA (R03276, EC 5.1.2.3). Catalysed by 3-hydroxyacyl-CoA dehydrogenase / enoyl-CoA hydratase / 3-hydroxybutyryl-CoA epimerase: A6B35_07885.
Acyl-carrier protein + Long-chain fatty acid <=> Long-chain acyl-[acyl-carrier protein]. ATP + Long-chain fatty acid + Acyl-carrier protein <=> AMP + Diphosphate + Long-chain acyl-[acyl-carrier protein] (R01406, EC 6.2.1.20). Catalysed by acyl-[acyl-carrier-protein]-phospholipid O-acyltransferase / long-chain-fatty-acid--[acyl-carrier-protein] ligase: A6B35_24480, A6B35_13170.
Glutaryl-CoA => Crotonoyl-CoA. Glutaryl-CoA + FAD <=> FADH2 + Crotonoyl-CoA + CO2 (R02487, EC 1.3.8.6). Catalysed by glutaryl-CoA dehydrogenase: A6B35_27390.
Primary alcohol <=> Aldehyde. Primary alcohol + NAD+ <=> Aldehyde + NADH + H+ (R00623, EC 1.1.1.1). Catalysed by alcohol dehydrogenase: A6B35_21400; S-(hydroxymethyl)glutathione dehydrogenase / alcohol dehydrogenase: A6B35_25030, A6B35_20705, A6B35_29705; alcohol dehydrogenase, propanol-preferring: A6B35_08365.
Aldehyde <=> Fatty acid. Aldehyde + NAD+ + H2O <=> Fatty acid + NADH + H+ (R00631, EC 1.2.1.3). Catalysed by aldehyde dehydrogenase (NAD+): A6B35_06190, A6B35_10605, A6B35_11355, A6B35_16790, A6B35_24905.
Oxidized rubredoxin => Reduced rubredoxin. 2 Reduced rubredoxin + NAD+ + H+ <=> 2 Oxidized rubredoxin + NADH (R02000, EC 1.18.1.3). Catalysed by 3-phenylpropionate/trans-cinnamate dioxygenase ferredoxin reductase component: A6B35_07480, A6B35_05100, A6B35_25065, A6B35_29565, A6B35_29725, A6B35_31420.

[Modules complete in this genome]
beta-Oxidation, acyl-CoA synthesis (M00086)
